A KEGG organism pathway
Organism: Cutibacterium granulosum (Prokaryotes > Bacteria > Actinomycetota > Cutibacterium)
Projected from a reference pathway through KEGG orthologs, so not all of it need apply to this organism.

Reactions:
UDP-glucose => UDP-glucuronate. UDP-glucose + H2O + 2 NAD+ <=> UDP-glucuronate + 2 NADH + 2 H+ (R00286, EC 1.1.1.22). Catalysed by UDPglucose 6-dehydrogenase: ugd (4412665_00901).
dTDP-glucose => dTDP-4-oxo-6-deoxy-D-glucose. dTDP-glucose <=> dTDP-4-oxo-6-deoxy-D-glucose + H2O (R06513, EC 4.2.1.46). Catalysed by dTDP-glucose 4,6-dehydratase: rmlB (4412665_00588).
UDP-2-acetamido-3-amino-2,3-dideoxy-alpha-D-glucuronate => UDP-2,3-diacetamido-2,3-dideoxy-alpha-D-glucuronate. Acetyl-CoA + UDP-2-acetamido-3-amino-2,3-dideoxy-alpha-D-glucuronate <=> CoA + UDP-2,3-diacetamido-2,3-dideoxy-alpha-D-glucuronate (R10100, EC 2.3.1.201). Catalysed by UDP-2-acetamido-3-amino-2,3-dideoxy-glucuronate N-acetyltransferase: 4412665_00508.
UDP-N-acetyl-alpha-D-glucosamine <=> UDP-N-acetyl-D-mannosamine (R00420, EC 5.1.3.14). Catalysed by UDP-N-acetylglucosamine 2-epimerase (non-hydrolysing): wecB (4412665_00519).
D-Mannose 1-phosphate <=> GDP-mannose. GTP + D-Mannose 1-phosphate <=> Diphosphate + GDP-mannose (R00885, EC 2.7.7.13). Catalysed by mannose-1-phosphate guanylyltransferase: rfbM (4412665_01703).
D-Glucose 1-phosphate <=> UDP-glucose. UTP + D-Glucose 1-phosphate <=> Diphosphate + UDP-glucose (R00289, EC 2.7.7.9). Catalysed by UTP--glucose-1-phosphate uridylyltransferase: 4412665_00829.
N-Acetyl-alpha-D-glucosamine 1-phosphate => UDP-N-acetyl-alpha-D-glucosamine. UTP + N-Acetyl-alpha-D-glucosamine 1-phosphate <=> Diphosphate + UDP-N-acetyl-alpha-D-glucosamine (R00416, EC 2.7.7.23). Catalysed by bifunctional UDP-N-acetylglucosamine pyrophosphorylase / glucosamine-1-phosphate N-acetyltransferase: glmU_1 (4412665_00850).

Other genes on the map:
galE (4412665_00454): UDP-glucose 4-epimerase [K01784; EC 5.1.3.2]
manA_1 (4412665_00425): Mannose-6-phosphate isomerase [K01809; EC 5.3.1.8]
manA_2 (4412665_00808): Mannose-6-phosphate isomerase [K01809; EC 5.3.1.8]
4412665_01724: Probable phosphomannomutase [K01840; EC 5.4.2.8]

This pathway is O-Antigen nucleotide sugar biosynthesis - Cutibacterium granulosum.
KEGG pathway cgrn00541
Class: Metabolism > Glycan biosynthesis and metabolism
